guanine and guanosine salvage I

Organism: Bifidobacterium breve 689b
Source: Bifidobacterium_breve_689b_PGDB PathoLogic 1.0 (computationally predicted pathway/genome database)

Identifier: PWY-6620
Pathway class: Guanine and Guanosine Salvage
Linked pathways: GMP -> superpathway of guanosine nucleotides de novo biosynthesis II
Evidence: computational

Reaction steps:
1. guanosine + phosphate <=> guanine + α-D-ribose-1-phosphate (EC 2.4.2.15, 2.4.2.1; RXN0-5199)
   no enzyme is linked to this step in the database
2. guanine + 5-phospho-α-D-ribose 1-diphosphate => GMP + diphosphate (EC 2.4.2.8; GUANPRIBOSYLTRAN-RXN)
   enzyme: Xanthine phosphoribosyltransferase, encoded by xpt (KFKCNJGC_00911)
   enzyme: Hypoxanthine-guanine phosphoribosyltransferase, encoded by hpt (KFKCNJGC_01558)

Genes (2): xpt, hpt
